EMBL GEMs Cephaloticoccus primus CAG34: Cell Envelope Biosynthesis
Organism: Cephaloticoccus primus CAG34
107 reactions and 34 genes.
The model file names no subsystems; reactions are grouped by the subsystem or pathway that their identifiers have in BiGG, VMH, KEGG or MetaCyc, so a group may be only a fragment of its pathway.

1. 3-oxoacyl-[acyl-carrier-protein] reductase (n-C4:0), EC 1.1.1.100
   Acetoacetyl-ACP + H+ + Nicotinamide adenine dinucleotide phosphate - reduced <=> (3R)-3-Hydroxyacyl-[acyl-carrier protein] + Nicotinamide adenine dinucleotide phosphate  (cytosol)
   Genes: WP_068629102.1 or WP_068629166.1

2. 3-hydroxyacyl-[acyl-carrier-protein] dehydratase (n-C4:0), EC 4.2.1.58
   (3R)-3-Hydroxyacyl-[acyl-carrier protein] => But-2-enoyl-[acyl-carrier protein] + H2O  (cytosol)
   Genes: WP_068628648.1 or WP_068630114.1

3. Enoyl-[acyl-carrier-protein] reductase (NADH) (n-C4:0), EC 2.3.1.-
   But-2-enoyl-[acyl-carrier protein] + H+ + Nicotinamide adenine dinucleotide - reduced => Butyryl-ACP (n-C4:0ACP) + Nicotinamide adenine dinucleotide  (cytosol)

4. 3-oxoacyl-[acyl-carrier-protein] synthase (n-C6:0), EC 2.3.1.86
   Butyryl-ACP (n-C4:0ACP) + H+ + Malonyl-[acyl-carrier protein] => 3-Oxohexanoyl-[acyl-carrier protein] + Acyl carrier protein + CO2  (cytosol)
   Genes: WP_068628646.1 or WP_068629170.1 or WP_068629270.1 or WP_068629893.1 or WP_082780818.1 or WP_082780933.1

5. 3-oxoacyl-[acyl-carrier-protein] reductase (n-C6:0), EC 2.3.1.86
   3-Oxohexanoyl-[acyl-carrier protein] + H+ + Nicotinamide adenine dinucleotide phosphate - reduced <=> (R)-3-Hydroxyhexanoyl-[acyl-carrier protein] + Nicotinamide adenine dinucleotide phosphate  (cytosol)
   Genes: WP_068629102.1 or WP_068629166.1

6. 3-hydroxyacyl-[acyl-carrier-protein] dehydratase (n-C6:0), EC 4.2.1.59
   (R)-3-Hydroxyhexanoyl-[acyl-carrier protein] => H2O + Trans-Hex-2-enoyl-[acyl-carrier protein]  (cytosol)
   Genes: WP_068628648.1 or WP_068630114.1

7. Enoyl-[acyl-carrier-protein] reductase (NADH) (n-C6:0), EC 2.3.1.-
   H+ + Nicotinamide adenine dinucleotide - reduced + Trans-Hex-2-enoyl-[acyl-carrier protein] => Hexanoyl-ACP (n-C6:0ACP) + Nicotinamide adenine dinucleotide  (cytosol)

8. 3-oxoacyl-[acyl-carrier-protein] synthase (n-C8:0), EC 2.3.1.86
   H+ + Hexanoyl-ACP (n-C6:0ACP) + Malonyl-[acyl-carrier protein] => 3-Oxooctanoyl-[acyl-carrier protein] + Acyl carrier protein + CO2  (cytosol)
   Genes: WP_068628646.1 or WP_068629170.1 or WP_068629270.1 or WP_068629893.1 or WP_082780818.1 or WP_082780933.1

9. 3-oxoacyl-[acyl-carrier-protein] reductase (n-C8:0), EC 2.3.1.86
   3-Oxooctanoyl-[acyl-carrier protein] + H+ + Nicotinamide adenine dinucleotide phosphate - reduced <=> (R)-3-Hydroxyoctanoyl-[acyl-carrier protein] + Nicotinamide adenine dinucleotide phosphate  (cytosol)
   Genes: WP_068629102.1 or WP_068629166.1

10. 3-hydroxyacyl-[acyl-carrier-protein] dehydratase (n-C8:0), EC 4.2.1.59
   (R)-3-Hydroxyoctanoyl-[acyl-carrier protein] => H2O + Trans-Oct-2-enoyl-[acyl-carrier protein]  (cytosol)
   Genes: WP_068628648.1 or WP_068630114.1

11. Enoyl-[acyl-carrier-protein] reductase (NADH) (n-C8:0), EC 2.3.1.-
   H+ + Nicotinamide adenine dinucleotide - reduced + Trans-Oct-2-enoyl-[acyl-carrier protein] => Nicotinamide adenine dinucleotide + Octanoyl-ACP (n-C8:0ACP)  (cytosol)

12. 3-oxoacyl-[acyl-carrier-protein] synthase (n-C10:0), EC 2.3.1.86
   H+ + Malonyl-[acyl-carrier protein] + Octanoyl-ACP (n-C8:0ACP) => 3-Oxodecanoyl-[acyl-carrier protein] + Acyl carrier protein + CO2  (cytosol)
   Genes: WP_068628646.1 or WP_068629170.1 or WP_068629270.1 or WP_068629893.1 or WP_082780818.1 or WP_082780933.1

13. 3-oxoacyl-[acyl-carrier-protein] reductase (n-C10:0), EC 2.3.1.86
   3-Oxodecanoyl-[acyl-carrier protein] + H+ + Nicotinamide adenine dinucleotide phosphate - reduced <=> (R)-3-Hydroxydecanoyl-[acyl-carrier protein] + Nicotinamide adenine dinucleotide phosphate  (cytosol)
   Genes: WP_068629102.1 or WP_068629166.1

14. 3-hydroxyacyl-[acyl-carrier-protein] dehydratase (n-C10:0), EC 4.2.1.59
   (R)-3-Hydroxydecanoyl-[acyl-carrier protein] => H2O + Trans-Dec-2-enoyl-[acyl-carrier protein]  (cytosol)
   Genes: WP_068628648.1 or WP_068630114.1

15. Enoyl-[acyl-carrier-protein] reductase (NADH) (n-C10:0), EC 2.3.1.-
   H+ + Nicotinamide adenine dinucleotide - reduced + Trans-Dec-2-enoyl-[acyl-carrier protein] => Decanoyl-ACP (n-C10:0ACP) + Nicotinamide adenine dinucleotide  (cytosol)

16. 3-oxoacyl-[acyl-carrier-protein] synthase (n-C12:0), EC 2.3.1.86
   Decanoyl-ACP (n-C10:0ACP) + H+ + Malonyl-[acyl-carrier protein] => 3-Oxododecanoyl-[acyl-carrier protein] + Acyl carrier protein + CO2  (cytosol)
   Genes: WP_068628646.1 or WP_068629170.1 or WP_068629270.1 or WP_068629893.1 or WP_082780818.1 or WP_082780933.1

17. 3-oxoacyl-[acyl-carrier-protein] reductase (n-C12:0), EC 2.3.1.86
   3-Oxododecanoyl-[acyl-carrier protein] + H+ + Nicotinamide adenine dinucleotide phosphate - reduced <=> (R)-3-Hydroxydodecanoyl-[acyl-carrier protein] + Nicotinamide adenine dinucleotide phosphate  (cytosol)
   Genes: WP_068629102.1 or WP_068629166.1

18. 3-hydroxyacyl-[acyl-carrier-protein] dehydratase (n-C12:0), EC 4.2.1.59
   (R)-3-Hydroxydodecanoyl-[acyl-carrier protein] => H2O + Trans-Dodec-2-enoyl-[acyl-carrier protein]  (cytosol)
   Genes: WP_068628648.1 or WP_068630114.1

19. Enoyl-[acyl-carrier-protein] reductase (NADH) (n-C12:0), EC 2.3.1.-
   H+ + Nicotinamide adenine dinucleotide - reduced + Trans-Dodec-2-enoyl-[acyl-carrier protein] => Dodecanoyl-ACP (n-C12:0ACP) + Nicotinamide adenine dinucleotide  (cytosol)

20. 3-oxoacyl-[acyl-carrier-protein] synthase (n-C14:0), EC 2.3.1.86
   Dodecanoyl-ACP (n-C12:0ACP) + H+ + Malonyl-[acyl-carrier protein] => 3-Oxotetradecanoyl-[acyl-carrier protein] + Acyl carrier protein + CO2  (cytosol)
   Genes: WP_068628646.1 or WP_068629170.1 or WP_068629270.1 or WP_068629893.1 or WP_082780818.1 or WP_082780933.1

21. 3-oxoacyl-[acyl-carrier-protein] reductase (n-C14:0), EC 2.3.1.86
   3-Oxotetradecanoyl-[acyl-carrier protein] + H+ + Nicotinamide adenine dinucleotide phosphate - reduced <=> (R)-3-Hydroxytetradecanoyl-[acyl-carrier protein] + Nicotinamide adenine dinucleotide phosphate  (cytosol)
   Genes: WP_068629102.1 or WP_068629166.1

22. 3-hydroxyacyl-[acyl-carrier-protein] dehydratase (n-C14:0), EC 4.2.1.59
   (R)-3-Hydroxytetradecanoyl-[acyl-carrier protein] => H2O + Trans-Tetradec-2-enoyl-[acyl-carrier protein]  (cytosol)
   Genes: WP_068628648.1 or WP_068630114.1

23. Enoyl-[acyl-carrier-protein] reductase (NADH) (n-C14:0), EC 2.3.1.-
   H+ + Nicotinamide adenine dinucleotide - reduced + Trans-Tetradec-2-enoyl-[acyl-carrier protein] => Myristoyl-ACP (n-C14:0ACP) + Nicotinamide adenine dinucleotide  (cytosol)

24. 3-oxoacyl-[acyl-carrier-protein] synthase (n-C16:0), EC 2.3.1.86
   H+ + Malonyl-[acyl-carrier protein] + Myristoyl-ACP (n-C14:0ACP) => 3-Oxohexadecanoyl-[acyl-carrier protein] + Acyl carrier protein + CO2  (cytosol)
   Genes: WP_068628646.1 or WP_068629170.1 or WP_068629270.1 or WP_068629893.1 or WP_082780818.1 or WP_082780933.1

25. 3-oxoacyl-[acyl-carrier-protein] reductase (n-C16:0), EC 2.3.1.86
   3-Oxohexadecanoyl-[acyl-carrier protein] + H+ + Nicotinamide adenine dinucleotide phosphate - reduced <=> R-3-hydroxypalmitoyl-[acyl-carrier protein] + Nicotinamide adenine dinucleotide phosphate  (cytosol)
   Genes: WP_068629102.1 or WP_068629166.1

26. 3-hydroxyacyl-[acyl-carrier-protein] dehydratase (n-C16:0), EC 4.2.1.59
   R-3-hydroxypalmitoyl-[acyl-carrier protein] => H2O + Trans-Hexadec-2-enoyl-[acyl-carrier protein]  (cytosol)
   Genes: WP_068628648.1 or WP_068630114.1

27. Enoyl-[acyl-carrier-protein] reductase (NADH) (n-C16:0), EC 1.3.1.9
   H+ + Nicotinamide adenine dinucleotide - reduced + Trans-Hexadec-2-enoyl-[acyl-carrier protein] => Nicotinamide adenine dinucleotide + Palmitoyl-ACP (n-C16:0ACP)  (cytosol)

28. 3-oxoacyl-[acyl-carrier-protein] synthase (n-C18:0), EC 2.3.1.41
   H+ + Malonyl-[acyl-carrier protein] + Palmitoyl-ACP (n-C16:0ACP) => 3-Oxooctadecanoyl-[acyl-carrier protein] + Acyl carrier protein + CO2  (cytosol)
   Genes: WP_068628646.1 or WP_068629170.1 or WP_068629270.1 or WP_068629893.1 or WP_082780818.1 or WP_082780933.1

29. 3-oxoacyl-[acyl-carrier-protein] reductase (n-C18:0), EC 1.1.1.100
   3-Oxooctadecanoyl-[acyl-carrier protein] + H+ + Nicotinamide adenine dinucleotide phosphate - reduced <=> (R)-3-Hydroxyoctadecanoyl-[acyl-carrier protein] + Nicotinamide adenine dinucleotide phosphate  (cytosol)
   Genes: WP_068629102.1 or WP_068629166.1

30. 3-hydroxyacyl-[acyl-carrier-protein] dehydratase (n-C18:0), EC 4.2.1.61
   (R)-3-Hydroxyoctadecanoyl-[acyl-carrier protein] => H2O + Trans-octadec-2-enoyl-[acyl-carrier protein]  (cytosol)
   Genes: WP_068628648.1 or WP_068630114.1

31. Enoyl-[acyl-carrier-protein] reductase (NADH) (n-C18:0), EC 1.3.1.9
   H+ + Nicotinamide adenine dinucleotide - reduced + Trans-octadec-2-enoyl-[acyl-carrier protein] => Nicotinamide adenine dinucleotide + Octadecanoyl-ACP (n-C18:0ACP)  (cytosol)

32. Acyl-[acyl-carrier-protein] synthetase (n-C14:0), EC 6.2.1.20
   Acyl carrier protein + ATP + Tetradecanoate (n-C14:0) => AMP + Myristoyl-ACP (n-C14:0ACP) + Diphosphate  (cytosol)
   Genes: WP_082780715.1

33. Acyl-[acyl-carrier-protein] synthetase  (n-C14:1), EC 6.2.1.20
   Acyl carrier protein + ATP + Tetradecenoate (n-C14:1) => AMP + Diphosphate + Cis-tetradec-7-enoyl-[acyl-carrier protein] (n-C14:1)  (cytosol)
   Genes: WP_082780715.1

34. 3-oxoacyl-[acyl-carrier-protein] synthase (n-C16:1), EC 2.3.1.41
   H+ + Malonyl-[acyl-carrier protein] + Cis-tetradec-7-enoyl-[acyl-carrier protein] (n-C14:1) => 3-oxo-cis-palm-9-eoyl-[acyl-carrier protein] + Acyl carrier protein + CO2  (cytosol)
   Genes: WP_068628646.1 or WP_068629170.1 or WP_068629270.1 or WP_068629893.1 or WP_082780818.1

35. 3-oxoacyl-[acyl-carrier-protein] reductase (n-C16:1), EC 1.1.1.100
   3-oxo-cis-palm-9-eoyl-[acyl-carrier protein] + H+ + Nicotinamide adenine dinucleotide phosphate - reduced => (R)-3-hydroxy-cis-palm-9-eoyl-[acyl-carrier protein] + Nicotinamide adenine dinucleotide phosphate  (cytosol)
   Genes: WP_068629102.1 or WP_068629166.1

36. 3-hydroxyacyl-[acyl-carrier-protein] dehydratase (n-C16:1), EC 4.2.1.61
   (R)-3-hydroxy-cis-palm-9-eoyl-[acyl-carrier protein] => H2O + Trans-3-cis-9-palmitoleoyl-[acyl-carrier protein]  (cytosol)
   Genes: WP_068628648.1 or WP_068630114.1

37. Enoyl-[acyl-carrier-protein] reductase (NADH) (n-C16:1), EC 1.3.1.9
   H+ + Nicotinamide adenine dinucleotide - reduced + Trans-3-cis-9-palmitoleoyl-[acyl-carrier protein] => Cis-hexadec-9-enoyl-[acyl-carrier protein] (n-C16:1) + Nicotinamide adenine dinucleotide  (cytosol)

38. 3-oxoacyl-[acyl-carrier-protein] synthase (n-C18:1), EC 2.3.1.179
   H+ + Cis-hexadec-9-enoyl-[acyl-carrier protein] (n-C16:1) + Malonyl-[acyl-carrier protein] => 3-oxo-cis-vacc-11-enoyl-[acyl-carrier protein] + Acyl carrier protein + CO2  (cytosol)
   Genes: WP_068628646.1 or WP_068629170.1 or WP_068629893.1 or WP_082780818.1 or WP_082780933.1

39. 3-oxoacyl-[acyl-carrier-protein] reductase (n-C18:1), EC 1.1.1.100
   3-oxo-cis-vacc-11-enoyl-[acyl-carrier protein] + H+ + Nicotinamide adenine dinucleotide phosphate - reduced => (R)-3-hydroxy-cis-vacc-11-enoyl-[acyl-carrier protein] + Nicotinamide adenine dinucleotide phosphate  (cytosol)
   Genes: WP_068629102.1 or WP_068629166.1

40. 3-hydroxyacyl-[acyl-carrier-protein] dehydratase (n-C18:1), EC 4.2.1.61
   (R)-3-hydroxy-cis-vacc-11-enoyl-[acyl-carrier protein] => H2O + Trans-3-cis-11-vacceoyl-[acyl-carrier protein]  (cytosol)
   Genes: WP_068628648.1 or WP_068630114.1

41. Enoyl-[acyl-carrier-protein] reductase (NADH) (n-C18:1), EC 1.3.1.9
   H+ + Nicotinamide adenine dinucleotide - reduced + Trans-3-cis-11-vacceoyl-[acyl-carrier protein] => Nicotinamide adenine dinucleotide + Cis-octadec-11-enoyl-[acyl-carrier protein] (n-C18:1)  (cytosol)

42. Acyl-[acyl-carrier-protein] synthetase  (n-C16:0), EC 6.2.1.20
   Acyl carrier protein + ATP + Hexadecanoate (n-C16:0) => AMP + Palmitoyl-ACP (n-C16:0ACP) + Diphosphate  (cytosol)
   Genes: WP_082780715.1

43. Acyl-[acyl-carrier-protein] synthetase  (n-C16:1)
   Acyl carrier protein + ATP + Hexadecenoate (n-C16:1) => AMP + Cis-hexadec-9-enoyl-[acyl-carrier protein] (n-C16:1) + Diphosphate  (cytosol)
   Genes: WP_082780715.1

44. Acyl-[acyl-carrier-protein] synthetase  (n-C18:1)
   Acyl carrier protein + ATP + Octadecenoate (n-C18:1) => AMP + Cis-octadec-11-enoyl-[acyl-carrier protein] (n-C18:1) + Diphosphate  (cytosol)
   Genes: WP_082780715.1

45. Acyl-[acyl-carrier-protein] synthetase  (n-C18:0), EC 6.2.1.20
   Acyl carrier protein + ATP + Octadecanoate (n-C18:0) => AMP + Octadecanoyl-ACP (n-C18:0ACP) + Diphosphate  (cytosol)
   Genes: WP_082780715.1

46. Acyl-[acyl-carrier-protein] synthetase  (n-C12:0), EC 6.2.1.
   Acyl carrier protein + ATP + Dodecanoate (n-C12:0) => AMP + Dodecanoyl-ACP (n-C12:0ACP) + Diphosphate  (cytosol)
   Genes: WP_082780715.1

47. Acyl-[acyl-carrier-protein] synthetase  (n-C10:0), EC 6.2.1.20
   Acyl carrier protein + ATP + Decanoate (n-C10:0) => AMP + Decanoyl-ACP (n-C10:0ACP) + Diphosphate  (cytosol)
   Genes: WP_082780715.1

48. Acyl-[acyl-carrier-protein] synthetase  (n-C8:0), EC 6.2.1.
   Acyl carrier protein + ATP + Octanoate (n-C8:0) => AMP + Octanoyl-ACP (n-C8:0ACP) + Diphosphate  (cytosol)
   Genes: WP_082780715.1

49. Fatty-acyl-ACP hydrolase, EC 3.1.2.21
   H2O + Octanoyl-ACP (n-C8:0ACP) => Acyl carrier protein + H+ + Octanoate (n-C8:0)  (cytosol)

50. Trans-2-decenoyl-ACP isomerase
   Trans-Dec-2-enoyl-[acyl-carrier protein] <=> Cis-dec-3-enoyl-[acyl-carrier protein] (n-C10:1)  (cytosol)
   Genes: WP_068630114.1

51. 3-oxoacyl-[acyl-carrier-protein] synthase (n-C12:1), EC 2.3.1.41
   Cis-dec-3-enoyl-[acyl-carrier protein] (n-C10:1) + H+ + Malonyl-[acyl-carrier protein] => 3-oxo-cis-dodec-5-enoyl-[acyl-carrier protein] + Acyl carrier protein + CO2  (cytosol)
   Genes: WP_068628646.1 or WP_068629170.1 or WP_068629270.1 or WP_068629893.1 or WP_082780818.1

52. 3-oxoacyl-[acyl-carrier-protein] reductase (n-C12:1), EC 1.1.1.100
   3-oxo-cis-dodec-5-enoyl-[acyl-carrier protein] + H+ + Nicotinamide adenine dinucleotide phosphate - reduced => (R)-3-hydroxy-cis-dodec-5-enoyl-[acyl-carrier protein] + Nicotinamide adenine dinucleotide phosphate  (cytosol)
   Genes: WP_068629102.1 or WP_068629166.1

53. 3-hydroxyacyl-[acyl-carrier-protein] dehydratase (n-C12:1), EC 4.2.1.61
   (R)-3-hydroxy-cis-dodec-5-enoyl-[acyl-carrier protein] => H2O + Trans-3-cis-5-dodecenoyl-[acyl-carrier protein]  (cytosol)
   Genes: WP_068628648.1 or WP_068630114.1

54. Enoyl-[acyl-carrier-protein] reductase (NADH) (n-C12:1), EC 1.3.1.9
   H+ + Nicotinamide adenine dinucleotide - reduced + Trans-3-cis-5-dodecenoyl-[acyl-carrier protein] => Cis-dodec-5-enoyl-[acyl-carrier protein] (n-C12:1) + Nicotinamide adenine dinucleotide  (cytosol)

55. 3-oxoacyl-[acyl-carrier-protein] synthase (n-C14:1), EC 2.3.1.41
   Cis-dodec-5-enoyl-[acyl-carrier protein] (n-C12:1) + H+ + Malonyl-[acyl-carrier protein] => 3-oxo-cis-myristol-7-eoyl-[acyl-carrier protein] + Acyl carrier protein + CO2  (cytosol)
   Genes: WP_068628646.1 or WP_068629170.1 or WP_068629270.1 or WP_068629893.1 or WP_082780818.1

56. 3-oxoacyl-[acyl-carrier-protein] reductase (n-C14:1), EC 1.1.1.100
   3-oxo-cis-myristol-7-eoyl-[acyl-carrier protein] + H+ + Nicotinamide adenine dinucleotide phosphate - reduced => (R)-3-hydroxy-cis-myristol-7-eoyl-[acyl-carrier protein] + Nicotinamide adenine dinucleotide phosphate  (cytosol)
   Genes: WP_068629102.1 or WP_068629166.1

57. 3-hydroxyacyl-[acyl-carrier-protein] dehydratase (n-C14:1), EC 4.2.1.61
   (R)-3-hydroxy-cis-myristol-7-eoyl-[acyl-carrier protein] => H2O + Trans-3-cis-7-myristoleoyl-[acyl-carrier protein]  (cytosol)
   Genes: WP_068628648.1 or WP_068630114.1

58. Enoyl-[acyl-carrier-protein] reductase (NADPH) (n-C14:1), EC 1.3.1.10
   H+ + Nicotinamide adenine dinucleotide phosphate - reduced + Trans-3-cis-7-myristoleoyl-[acyl-carrier protein] => Nicotinamide adenine dinucleotide phosphate + Cis-tetradec-7-enoyl-[acyl-carrier protein] (n-C14:1)  (cytosol)

59. D-alanine-D-alanine ligase (reversible), EC 6.3.2.4
   2 D-Alanine + ATP <=> ADP + D-Alanyl-D-alanine + H+ + Phosphate  (cytosol)
   Genes: WP_068630345.1

60. UDP-N-acetylmuramoyl-L-alanyl-D-glutamyl-meso-2,6-diaminopimeloyl-D-alanyl-D-alanine synthetase, EC 6.3.2.10
   D-Alanyl-D-alanine + ATP + UDP-N-acetylmuramoyl-L-alanyl-D-gamma-glutamyl-meso-2,6-diaminopimelate => ADP + H+ + Phosphate + UDP-N-acetylmuramoyl-L-alanyl-D-glutamyl-meso-2,6-diaminopimeloyl-D-alanyl-D-alanine  (cytosol)
   Genes: WP_068630362.1

61. Phospho-N-acetylmuramoyl-pentapeptide-transferase (meso-2,6-diaminopimelate), EC 2.7.8.13
   Undecaprenyl phosphate + UDP-N-acetylmuramoyl-L-alanyl-D-glutamyl-meso-2,6-diaminopimeloyl-D-alanyl-D-alanine => Undecaprenyl-diphospho-N-acetylmuramoyl-L-alanyl-D-glutamyl-meso-2,6-diaminopimeloyl-D-alanyl-D-alanine + UMP  (cytosol)
   Genes: WP_068630361.1

62. UDP-N-acetylglucosamine-N-acetylmuramyl-(pentapeptide)pyrophosphoryl-undecaprenol N-acetylglucosamine transferase, EC 2.4.1.227
   UDP-N-acetyl-D-glucosamine + Undecaprenyl-diphospho-N-acetylmuramoyl-L-alanyl-D-glutamyl-meso-2,6-diaminopimeloyl-D-alanyl-D-alanine => H+ + Undecaprenyl-diphospho-N-acetylmuramoyl-(N-acetylglucosamine)-L-ala-D-glu-meso-2,6-diaminopimeloyl-D-ala-D-ala + UDP  (cytosol)
   Genes: WP_068630350.1

63. PBP substrate translocator
   Undecaprenyl-diphospho-N-acetylmuramoyl-(N-acetylglucosamine)-L-ala-D-glu-meso-2,6-diaminopimeloyl-D-ala-D-ala [cytosol] <=> Undecaprenyl-diphospho-N-acetylmuramoyl-(N-acetylglucosamine)-L-ala-D-glu-meso-2,6-diaminopimeloyl-D-ala-D-ala [extracellular space]

64. Fatty-acid-CoA ligase (decanoate transport via vectoral Co-A coupling)
   ATP [cytosol] + Coenzyme A [cytosol] + Decanoate (n-C10:0) [periplasm] + H+ [periplasm] => AMP [cytosol] + Decanoyl-CoA (n-C10:0CoA) [cytosol] + H+ [cytosol] + Diphosphate [cytosol]
   Genes: WP_082780715.1

65. Fatty-acid-CoA thioesterase (decanoate), EC 3.1.2.2
   Decanoyl-CoA (n-C10:0CoA) + H2O => Coenzyme A + Decanoate (n-C10:0) + H+  (cytosol)

66. Fatty-acid-CoA ligase (dodecanoate transport via vectoral Co-A coupling)
   ATP [cytosol] + Coenzyme A [cytosol] + Dodecanoate (n-C12:0) [periplasm] + H+ [periplasm] => AMP [cytosol] + Dodecanoyl-CoA (n-C12:0CoA) [cytosol] + H+ [cytosol] + Diphosphate [cytosol]
   Genes: WP_082780715.1

67. Fatty-acid-CoA thioesterase (dodecanoate), EC 3.1.2.2
   Dodecanoyl-CoA (n-C12:0CoA) + H2O => Coenzyme A + Dodecanoate (n-C12:0) + H+  (cytosol)

68. Fatty-acid-CoA ligase (tetradecanoate transport via vectoral Co-A coupling)
   ATP [cytosol] + Coenzyme A [cytosol] + H+ [periplasm] + Tetradecanoate (n-C14:0) [periplasm] => AMP [cytosol] + H+ [cytosol] + Diphosphate [cytosol] + Tetradecanoyl-CoA (n-C14:0CoA) [cytosol]
   Genes: WP_082780715.1

69. Fatty-acid-CoA thioesterase (tetradecanoate), EC 3.1.2.2
   H2O + Tetradecanoyl-CoA (n-C14:0CoA) => Coenzyme A + H+ + Tetradecanoate (n-C14:0)  (cytosol)

70. Fatty-acid-CoA ligase (tetradecenoate transport via vectoral Co-A coupling)
   ATP [cytosol] + Coenzyme A [cytosol] + H+ [periplasm] + Tetradecenoate (n-C14:1) [periplasm] => AMP [cytosol] + H+ [cytosol] + Diphosphate [cytosol] + Tetradecenoyl-CoA (n-C14:1CoA) [cytosol]
   Genes: WP_082780715.1

71. Fatty-acid-CoA thioesterase (tetradecenoate)
   H2O + Tetradecenoyl-CoA (n-C14:1CoA) => Coenzyme A + H+ + Tetradecenoate (n-C14:1)  (cytosol)

72. Fatty-acid-CoA ligase (hexadecanoate transport via vectoral Co-A coupling)
   ATP [cytosol] + Coenzyme A [cytosol] + H+ [periplasm] + Hexadecanoate (n-C16:0) [periplasm] => AMP [cytosol] + H+ [cytosol] + Palmitoyl-CoA (n-C16:0CoA) [cytosol] + Diphosphate [cytosol]
   Genes: WP_082780715.1

73. Fatty-acid-CoA ligase (hexadecenoate transport via vectoral Co-A coupling)
   ATP [cytosol] + Coenzyme A [cytosol] + H+ [periplasm] + Hexadecenoate (n-C16:1) [periplasm] => AMP [cytosol] + H+ [cytosol] + Hexadecenoyl-CoA (n-C16:1CoA) [cytosol] + Diphosphate [cytosol]
   Genes: WP_082780715.1

74. Fatty-acid-CoA thioesterase (hexadecenoate)
   H2O + Hexadecenoyl-CoA (n-C16:1CoA) => Coenzyme A + H+ + Hexadecenoate (n-C16:1)  (cytosol)

75. Fatty-acid-CoA ligase (octadecanoate transport via vectoral Co-A coupling)
   ATP [cytosol] + Coenzyme A [cytosol] + H+ [periplasm] + Octadecanoate (n-C18:0) [periplasm] => AMP [cytosol] + H+ [cytosol] + Diphosphate [cytosol] + Stearoyl-CoA (n-C18:0CoA) [cytosol]
   Genes: WP_082780715.1

76. Fatty-acid-CoA ligase (octadecenoate transport via vectoral Co-A coupling)
   ATP [cytosol] + Coenzyme A [cytosol] + H+ [periplasm] + Octadecenoate (n-C18:1) [periplasm] => AMP [cytosol] + H+ [cytosol] + Octadecenoyl-CoA (n-C18:1CoA) [cytosol] + Diphosphate [cytosol]
   Genes: WP_082780715.1

77. Fatty-acid-CoA thioesterase (octadecenoate)
   H2O + Octadecenoyl-CoA (n-C18:1CoA) => Coenzyme A + H+ + Octadecenoate (n-C18:1)  (cytosol)

78. Glucosamine-1-phosphate N-acetyltransferase, EC 2.3.1.157
   Acetyl-CoA + D-Glucosamine 1-phosphate => N-Acetyl-D-glucosamine 1-phosphate + Coenzyme A + H+  (cytosol)
   Genes: WP_068628566.1

79. UDP-N-acetylglucosamine diphosphorylase, EC 2.7.7.23
   N-Acetyl-D-glucosamine 1-phosphate + H+ + UTP => Diphosphate + UDP-N-acetyl-D-glucosamine  (cytosol)
   Genes: WP_068628566.1 or WP_068628737.1

80. UDP-N-acetylglucosamine 1-carboxyvinyltransferase, EC 2.5.1.7
   Phosphoenolpyruvate + UDP-N-acetyl-D-glucosamine => Phosphate + UDP-N-acetyl-3-O-(1-carboxyvinyl)-D-glucosamine  (cytosol)
   Genes: WP_068629024.1

81. UDP-N-acetylenolpyruvoylglucosamine reductase, EC 1.3.1.98
   H+ + Nicotinamide adenine dinucleotide phosphate - reduced + UDP-N-acetyl-3-O-(1-carboxyvinyl)-D-glucosamine => Nicotinamide adenine dinucleotide phosphate + UDP-N-acetylmuramate  (cytosol)

82. UDP-N-acetylmuramoyl-L-alanine synthetase, EC 6.3.2.8
   L-Alanine + ATP + UDP-N-acetylmuramate => ADP + H+ + Phosphate + UDP-N-acetylmuramoyl-L-alanine  (cytosol)
   Genes: WP_068630347.1

83. UDP-N-acetylmuramoyl-L-alanyl-D-glutamate synthetase, EC 6.3.2.9
   ATP + D-Glutamate + UDP-N-acetylmuramoyl-L-alanine => ADP + H+ + Phosphate + UDP-N-acetylmuramoyl-L-alanyl-D-glutamate  (cytosol)
   Genes: WP_068630360.1

84. UDP-N-acetylmuramoyl-L-alanyl-D-glutamyl-meso-2,6-diaminopimelate synthetase, EC 6.3.2.13
   Meso-2,6-Diaminoheptanedioate + ATP + UDP-N-acetylmuramoyl-L-alanyl-D-glutamate => ADP + H+ + Phosphate + UDP-N-acetylmuramoyl-L-alanyl-D-gamma-glutamyl-meso-2,6-diaminopimelate  (cytosol)
   Genes: WP_082780965.1

85. Alpha-D-glucose cytidylyltransferase, EC 2.7.7.33
   CTP + D-Glucose 1-phosphate + H+ <=> Diphosphate + CDP-glucose  (cytosol)

86. CDP glucose 4 6 dehydratase, EC 4.2.1.45
   CDP-glucose => H2O + CDP-4-dehydro-6-deoxy-D-glucose  (cytosol)

87. CDP 4 dehydro 6 deoxyglucose reductase
   H+ + Nicotinamide adenine dinucleotide - reduced + CDP-4-dehydro-6-deoxy-D-glucose => H2O + Nicotinamide adenine dinucleotide + CDP-4-dehydro-3-6-dideoxy-D-glucose  (cytosol)

88. CDP abequose synthase
   H+ + Nicotinamide adenine dinucleotide - reduced + CDP-4-dehydro-3-6-dideoxy-D-glucose => Nicotinamide adenine dinucleotide + CDP-abequose  (cytosol)

89. Glucose-1-phosphate thymidylyltransferase, EC 2.7.7.24
   DTTP + D-Glucose 1-phosphate + H+ => DTDPglucose + Diphosphate  (cytosol)
   Genes: WP_068629827.1 or WP_068630933.1

90. DTDPglucose 4,6-dehydratase, EC 4.2.1.46
   DTDPglucose => DTDP-4-dehydro-6-deoxy-D-glucose + H2O  (cytosol)
   Genes: WP_068629829.1 or WP_082780861.1

91. DTDP-4-dehydrorhamnose 3,5-epimerase, EC 5.1.3.13
   DTDP-4-dehydro-6-deoxy-D-glucose => DTDP-4-dehydro-6-deoxy-L-mannose  (cytosol)

92. DTDP-4-dehydrorhamnose reductase, EC 1.1.1.133
   DTDP-4-dehydro-6-deoxy-L-mannose + H+ + Nicotinamide adenine dinucleotide phosphate - reduced => DTDP-L-rhamnose + Nicotinamide adenine dinucleotide phosphate  (cytosol)

93. Glutamine-fructose-6-phosphate transaminase, EC 2.6.1.16
   D-Fructose 6-phosphate + L-Glutamine => D-Glucosamine 6-phosphate + L-Glutamate  (cytosol)
   Genes: WP_068630270.1

94. Phosphoglucosamine mutase, EC 5.4.2.10
   D-Glucosamine 1-phosphate <=> D-Glucosamine 6-phosphate  (cytosol)
   Genes: WP_068630248.1

95. Murein D,D-carboxypeptidase (murein5px4p) (periplasm), EC 3.4.16.4
   H2O + Two disacharide linked murein units, pentapeptide crosslinked tetrapeptide (A2pm->D-ala) (middle of chain) => D-Alanine + Two disacharide linked murein units, tetrapeptide corsslinked tetrapeptide (A2pm->D-ala) (middle of chain)  (extracellular space)
   Genes: WP_068629851.1

96. Murein D,D-carboxypeptidase (murein5px4px4p) (periplasm), EC 3.4.16.4
   H2O + Three disacharide linked murein units (pentapeptide crosslinked tetrapeptide (A2pm->D-ala) tetrapeptide corsslinked tetrapeptide (A2pm->D-ala)) (middle of chain) => D-Alanine + Three disacharide linked murein units (tetrapeptide crosslinked tetrapeptide (A2pm->D-ala) & tetrapeptide corsslinked tetrapeptide (A2pm->D-ala)) (middle of chain)  (extracellular space)
   Genes: WP_068629851.1

97. Murein D,D-carboxypeptidase (murein5p5p) (periplasm), EC 3.4.16.4
   H2O + Two linked disacharide pentapeptide murein units (uncrosslinked, middle of chain) => D-Alanine + Two linked disacharide pentapeptide and tetrapeptide murein units (uncrosslinked, middle of chain)  (extracellular space)
   Genes: WP_068629851.1

98. Murein D,D-carboxypeptidase (murein5p4p) (periplasm), EC 3.4.16.4
   H2O + Two linked disacharide pentapeptide and tetrapeptide murein units (uncrosslinked, middle of chain) => D-Alanine + Two linked disacharide tetrapeptide murein units (uncrosslinked, middle of chain)  (extracellular space)
   Genes: WP_068629851.1

99. Murein D,D-carboxypeptidase (murein5p3p) (periplasm), EC 3.4.16.4
   H2O + Two linked disacharide pentapeptide and tripeptide murein units (uncrosslinked, middle of chain) => D-Alanine + Two linked disacharide tetrapeptide and tripeptide murein units (uncrosslinked, middle of chain)  (extracellular space)
   Genes: WP_068629851.1

100. Myo-inositol 1-phosphatase, EC 3.1.3.25
   H2O + 1D-myo-Inositol 1-phosphate => Myo-Inositol + Phosphate  (cytosol)
   Genes: WP_068630382.1 or WP_068630997.1

101. O-antigen Acetyl-Transferase
   Acetyl-CoA + Undecaprenyl diphosphate galactose-rhamnose-mannose-abequose => Coenzyme A + Undecaprenyl diphosphate galactose-rhamnose-mannose-abequose-acetyl  (cytosol)

102. Undecaprenyl-diphosphatase
   H2O + Undecaprenyl diphosphate => H+ + Phosphate + Undecaprenyl phosphate  (cytosol)
   Genes: WP_082780953.1

103. Undecaprenyl phosphate 4-amino-4-deoxy L-arabinose synthase
   Undecaprenyl phosphate + Uridine 5''-diphospho-{beta}-4-deoxy-4-amino-L-arabinose => Undecaprenyl phosphate-4-amino-4-deoxy-L-arabinose + UDP  (cytosol)
   Genes: WP_068628285.1

104. Undecaprenyl-diphosphatase (periplasm)
   H2O + Undecaprenyl diphosphate => H+ + Phosphate + Undecaprenyl phosphate  (extracellular space)
   Genes: WP_082780953.1

105. UDPglucose 6-dehydrogenase, EC 1.1.1.22
   H2O + 2 Nicotinamide adenine dinucleotide + UDPglucose => 3 H+ + 2 Nicotinamide adenine dinucleotide - reduced + UDP-D-glucuronate  (cytosol)
   Genes: WP_068629579.1

106. GDP-mannose phyrophosphatase, EC 3.6.1.21
   GDP-D-mannose + H2O => GMP + 2 H+ + D-Mannose 1-phosphate  (cytosol)

107. Mannose-1-phosphate guanylyltransferase (GDP), EC 2.7.7.22
   GDP + H+ + D-Mannose 1-phosphate => GDP-D-mannose + Phosphate  (cytosol)
   Genes: WP_068631217.1